One subsystem of AGORA2 Acinetobacter guillouiae MSP4 18, a genome-scale metabolic model of Acinetobacter guillouiae MSP4 18, version 2.01: 130 reactions and 33 genes.

- 2-methylpropionyl-ACP,isobutyryl-ACP + H+ + Malonyl-[acyl-carrier protein] => 4-methyl-3-oxo-pentanoyl-ACP + acyl carrier protein + CO2 in the cytosol. 2-methylpropionyl-ACPmalonyl-[acyl-carrier-protein] C-acyltransferase (decarboxylating) (EC 2.3.1.41), encoded by L291_RS00640 and unknown gene.
- 4-methyl-3-oxo-pentanoyl-ACP + H+ + NADPH <=> 4-methyl-3-hydroxy-pentanoyl-ACP + NADP+ in the cytosol. 4-methyl-3-oxo-pentanoyl-ACPNADP+ oxidoreductase (EC 1.1.1.100), encoded by L291_RS14885 or L291_RS12975 or L291_RS00045 or L291_RS03420 or L291_RS11945 or L291_RS05815 or L291_RS10425 or L291_RS10975 or L291_RS04365.
- 3-methylbutanoyl-ACP,isovaleryl-ACP + H+ + Malonyl-[acyl-carrier protein] => 5-methyl-3-oxo-hexanoyl-ACP + acyl carrier protein + CO2 in the cytosol. 3-methylbutanoyl-ACPmalonyl-[acyl-carrier-protein] C-acyltransferase (decarboxylating) (EC 2.3.1.41), encoded by unknown gene and L291_RS00640.
- 5-methyl-3-oxo-hexanoyl-ACP + H+ + NADPH <=> 5-methyl-3-hydroxy-hexanoyl-ACP + NADP+ in the cytosol. 5-methyl-3-oxo-hexanoyl-ACPNADP+ oxidoreductase (EC 1.1.1.100), encoded by L291_RS10425 or L291_RS10975 or L291_RS04365 or L291_RS14885 or L291_RS12975 or L291_RS00045 or L291_RS03420 or L291_RS05815 or L291_RS11945.
- 5-methyl-3-hydroxy-hexanoyl-ACP => 5-methyl-trans-hex-2-enoyl-ACP + H2O in the cytosol. 5-methyl-3-hydroxy-hexanoyl-ACP hydro-lyase (EC 4.2.1.59), no gene assigned.
- 5-methyl-trans-hex-2-enoyl-ACP + H+ + NADH => 5-methyl-hexanoyl-ACP + NAD+ in the cytosol. 5-methyl-trans-hex-2-enoyl-ACPNAD+ oxidoreductase (A-specific) (EC 1.3.1.9), encoded by L291_RS11745.
- 5-methyl-hexanoyl-ACP + H+ + Malonyl-[acyl-carrier protein] => 7-methyl-3-oxo-octanoyl-ACP + acyl carrier protein + CO2 in the cytosol. 5-methyl-hexanoyl-ACPmalonyl-[acyl-carrier-protein] C-acyltransferase (decarboxylating) (EC 2.3.1.41), encoded by L291_RS00640 and unknown gene.
- 7-methyl-3-oxo-octanoyl-ACP + H+ + NADPH <=> 7-methyl-3-hydroxy-octanoyl-ACP + NADP+ in the cytosol. 7-methyl-3-oxo-octanoyl-ACPNADP+ oxidoreductase (EC 1.1.1.100), encoded by L291_RS10425 or L291_RS04365 or L291_RS10975 or L291_RS00045 or L291_RS12975 or L291_RS14885 or L291_RS11945 or L291_RS05815 or L291_RS03420.
- 7-methyl-3-hydroxy-octanoyl-ACP => 7-methyl-trans-oct-2-enoyl-ACP + H2O in the cytosol. 7-methyl-3-hydroxy-octanoyl-ACP hydro-lyase (EC 4.2.1.59), no gene assigned.
- 7-methyl-trans-oct-2-enoyl-ACP + H+ + NADH => 7-methyl-octanoyl-ACP + NAD+ in the cytosol. 7-methyl-trans-oct-2-enoyl-ACPNAD+ oxidoreductase (A-specific) (EC 1.3.1.9), encoded by L291_RS11745.
- 7-methyl-octanoyl-ACP + H+ + Malonyl-[acyl-carrier protein] => 9-methyl-3-oxo-decanoyl-ACP + acyl carrier protein + CO2 in the cytosol. 7-methyl-octanoyl-ACPmalonyl-[acyl-carrier-protein] C-acyltransferase (decarboxylating) (EC 2.3.1.41), encoded by L291_RS00640 and unknown gene.
- 9-methyl-3-oxo-decanoyl-ACP + H+ + NADPH <=> 9-methyl-3-hydroxy-decanoyl-ACP + NADP+ in the cytosol. 9-methyl-3-oxo-decanoyl-ACPNADP+ oxidoreductase (EC 1.1.1.100), encoded by L291_RS12975 or L291_RS00045 or L291_RS14885 or L291_RS05815 or L291_RS11945 or L291_RS03420 or L291_RS10425 or L291_RS04365 or L291_RS10975.
- 9-methyl-3-hydroxy-decanoyl-ACP => 9-methyl-trans-dec-2-enoyl-ACP + H2O in the cytosol. 9-methyl-3-hydroxy-decanoyl-ACP hydro-lyase (EC 4.2.1.59), no gene assigned.
- 9-methyl-trans-dec-2-enoyl-ACP + H+ + NADH => 9-methyl-decanoyl-ACP + NAD+ in the cytosol. 9-methyl-trans-dec-2-enoyl-ACPNAD+ oxidoreductase (A-specific) (EC 1.3.1.9), encoded by L291_RS11745.
- 9-methyl-decanoyl-ACP + H+ + Malonyl-[acyl-carrier protein] => 11-methyl-3-oxo-dodecanoyl-ACP + acyl carrier protein + CO2 in the cytosol. 9-methyl-decanoyl-ACPmalonyl-[acyl-carrier-protein] C-acyltransferase (decarboxylating) (EC 2.3.1.41), encoded by L291_RS00640 and unknown gene.
- 11-methyl-3-oxo-dodecanoyl-ACP + H+ + NADPH <=> 11-methyl-3-hydroxy-dodecanoyl-ACP + NADP+ in the cytosol. 11-methyl-3-oxo-dodecanoyl-ACPNADP+ oxidoreductase (EC 1.1.1.100), encoded by L291_RS10425 or L291_RS10975 or L291_RS04365 or L291_RS14885 or L291_RS12975 or L291_RS00045 or L291_RS03420 or L291_RS11945 or L291_RS05815.
- 11-methyl-3-hydroxy-dodecanoyl-ACP => 11-methyl-trans-dodec-2-enoyl-ACP + H2O in the cytosol. 11-methyl-3-hydroxy-dodecanoyl-ACP hydro-lyase (EC 4.2.1.59), no gene assigned.
- 11-methyl-trans-dodec-2-enoyl-ACP + H+ + NADH => 11-methyl-dodecanoyl-ACP + NAD+ in the cytosol. 11-methyl-trans-dodec-2-enoyl-ACPNAD+ oxidoreductase (A-specific) (EC 1.3.1.9), encoded by L291_RS11745.
- 11-methyl-dodecanoyl-ACP + H+ + Malonyl-[acyl-carrier protein] => 13-methyl-3-oxo-tetra-decanoyl-ACP + acyl carrier protein + CO2 in the cytosol. 11-methyl-dodecanoyl-ACPmalonyl-[acyl-carrier-protein] C-acyltransferase (decarboxylating) (EC 2.3.1.41), encoded by L291_RS00640 and unknown gene.
- 13-methyl-3-oxo-tetra-decanoyl-ACP + H+ + NADPH <=> 13-methyl-3-hydroxy-tetra-decanoyl-ACP + NADP+ in the cytosol. 13-methyl-3-oxo-tetra-decanoyl-ACPNADP+ oxidoreductase (EC 1.1.1.100), encoded by L291_RS14885 or L291_RS00045 or L291_RS12975 or L291_RS03420 or L291_RS11945 or L291_RS05815 or L291_RS10425 or L291_RS10975 or L291_RS04365.
- 13-methyl-3-hydroxy-tetra-decanoyl-ACP => 13-methyl-trans-tetra-dec-2-enoyl-ACP + H2O in the cytosol. 13-methyl-3-hydroxy-tetra-decanoyl-ACP hydro-lyase (EC 4.2.1.59), no gene assigned.
- 13-methyl-trans-tetra-dec-2-enoyl-ACP + H+ + NADH => 13-methyl-tetra-decanoyl-ACP + NAD+ in the cytosol. 13-methyl-trans-tetra-dec-2-enoyl-ACPNAD+ oxidoreductase (A-specific) (EC 1.3.1.9), encoded by L291_RS11745.
- 13-methyl-tetra-decanoyl-ACP + H+ + Malonyl-[acyl-carrier protein] => 15-methyl-3-oxo-hexa-decanoyl-ACP + acyl carrier protein + CO2 in the cytosol. 13-methyl-tetra-decanoyl-ACPmalonyl-[acyl-carrier-protein] C-acyltransferase (decarboxylating) (EC 2.3.1.41), encoded by L291_RS00640 and unknown gene.
- 15-methyl-3-oxo-hexa-decanoyl-ACP + H+ + NADPH <=> 15-methyl-3-hydroxy-hexa-decanoyl-ACP + NADP+ in the cytosol. 15-methyl-3-oxo-hexa-decanoyl-ACPNADP+ oxidoreductase (EC 1.1.1.100), encoded by L291_RS14885 or L291_RS00045 or L291_RS12975 or L291_RS03420 or L291_RS11945 or L291_RS05815 or L291_RS10425 or L291_RS10975 or L291_RS04365.
- 15-methyl-3-hydroxy-hexa-decanoyl-ACP => 15-methyl-trans-hexa-dec-2-enoyl-ACP + H2O in the cytosol. 15-methyl-3-hydroxy-hexa-decanoyl-ACP hydro-lyase (EC 4.2.1.59), no gene assigned.
- 15-methyl-trans-hexa-dec-2-enoyl-ACP + H+ + NADH => 15-methyl-hexa-decanoyl-ACP + NAD+ in the cytosol. 15-methyl-trans-hexa-dec-2-enoyl-ACPNAD+ oxidoreductase (A-specific) (EC 1.3.1.9), encoded by L291_RS11745.
- 2-methylbutanoyl-ACP,2-methylbutyryl-ACP + H+ + Malonyl-[acyl-carrier protein] => 4-methyl-3-oxo-hexanoyl-ACP + acyl carrier protein + CO2 in the cytosol. 4-methyl-3-oxo-hexanoyl-ACPmalonyl-[acyl-carrier-protein] C-acyltransferase (decarboxylating) (EC 2.3.1.41), encoded by unknown gene and L291_RS00640.
- 4-methyl-3-oxo-hexanoyl-ACP + H+ + NADPH <=> 4-methyl-3-hydroxy-hexanoyl-ACP + NADP+ in the cytosol. 4-methyl-3-oxo-hexanoyl-ACPNADP+ oxidoreductase (EC 1.1.1.100), encoded by L291_RS14885 or L291_RS12975 or L291_RS00045 or L291_RS03420 or L291_RS11945 or L291_RS05815 or L291_RS10425 or L291_RS10975 or L291_RS04365.
- 4-methyl-3-hydroxy-hexanoyl-ACP => 4-methyl-trans-hex-2-enoyl-ACP + H2O in the cytosol. 4-methyl-3-hydroxy-hexanoyl-ACP hydro-lyase (EC 4.2.1.59), no gene assigned.
- 4-methyl-trans-hex-2-enoyl-ACP + H+ + NADH => 4-methyl-hexanoyl-ACP + NAD+ in the cytosol. 4-methyl-trans-hex-2-enoyl-ACPNAD+ oxidoreductase (A-specific) (EC 1.3.1.9), encoded by L291_RS11745.
- 4-methyl-hexanoyl-ACP + H+ + Malonyl-[acyl-carrier protein] => 6-methyl-3-oxo-octanoyl-ACP + acyl carrier protein + CO2 in the cytosol. 4-methyl-hexanoyl-ACPmalonyl-[acyl-carrier-protein] C-acyltransferase (decarboxylating) (EC 2.3.1.41), encoded by L291_RS00640 and unknown gene.
- 6-methyl-3-oxo-octanoyl-ACP + H+ + NADPH <=> 6-methyl-3-hydroxy-octanoyl-ACP + NADP+ in the cytosol. 6-methyl-3-oxo-octanoyl-ACPNADP+ oxidoreductase (EC 1.1.1.100), encoded by L291_RS05815 or L291_RS11945 or L291_RS03420 or L291_RS12975 or L291_RS00045 or L291_RS14885 or L291_RS04365 or L291_RS10975 or L291_RS10425.
- 6-methyl-3-hydroxy-octanoyl-ACP => 6-methyl-trans-oct-2-enoyl-ACP + H2O in the cytosol. 6-methyl-3-hydroxy-octanoyl-ACP hydro-lyase (EC 4.2.1.59), no gene assigned.
- 6-methyl-trans-oct-2-enoyl-ACP + H+ + NADH => 6-methyl-octanoyl-ACP + NAD+ in the cytosol. 6-methyl-trans-oct-2-enoyl-ACPNAD+ oxidoreductase (A-specific) (EC 1.3.1.9), encoded by L291_RS11745.
- 6-methyl-octanoyl-ACP + H+ + Malonyl-[acyl-carrier protein] => 8-methyl-3-oxo-decanoyl-ACP + acyl carrier protein + CO2 in the cytosol. 6-methyl-octanoyl-ACPmalonyl-[acyl-carrier-protein] C-acyltransferase (decarboxylating) (EC 2.3.1.41), encoded by L291_RS00640 and unknown gene.
- 8-methyl-3-oxo-decanoyl-ACP + H+ + NADPH <=> 8-methyl-3-hydroxy-decanoyl-ACP + NADP+ in the cytosol. 8-methyl-3-oxo-decanoyl-ACPNADP+ oxidoreductase (EC 1.1.1.100), encoded by L291_RS10425 or L291_RS04365 or L291_RS10975 or L291_RS00045 or L291_RS12975 or L291_RS14885 or L291_RS05815 or L291_RS11945 or L291_RS03420.
- 8-methyl-3-hydroxy-decanoyl-ACP => 8-methyl-trans-dec-2-enoyl-ACP + H2O in the cytosol. 8-methyl-3-hydroxy-decanoyl-ACP hydro-lyase (EC 4.2.1.59), no gene assigned.
- 8-methyl-trans-dec-2-enoyl-ACP + H+ + NADH => 8-methyl-decanoyl-ACP + NAD+ in the cytosol. 8-methyl-trans-dec-2-enoyl-ACPNAD+ oxidoreductase (A-specific) (EC 1.3.1.9), encoded by L291_RS11745.
- 8-methyl-decanoyl-ACP + H+ + Malonyl-[acyl-carrier protein] => 10-methyl-3-oxo-dodecanoyl-ACP + acyl carrier protein + CO2 in the cytosol. 8-methyl-decanoyl-ACPmalonyl-[acyl-carrier-protein] C-acyltransferase (decarboxylating) (EC 2.3.1.41), encoded by L291_RS00640 and unknown gene.
- 10-methyl-3-oxo-dodecanoyl-ACP + H+ + NADPH <=> 10-methyl-3-hydroxy-dodecanoyl-ACP + NADP+ in the cytosol. 10-methyl-3-oxo-dodecanoyl-ACPNADP+ oxidoreductase (EC 1.1.1.100), encoded by L291_RS14885 or L291_RS00045 or L291_RS12975 or L291_RS03420 or L291_RS11945 or L291_RS05815 or L291_RS10425 or L291_RS10975 or L291_RS04365.
- 10-methyl-3-hydroxy-dodecanoyl-ACP => 10-methyl-trans-dodec-2-enoyl-ACP + H2O in the cytosol. 10-methyl-3-hydroxy-dodecanoyl-ACP hydro-lyase (EC 4.2.1.59), no gene assigned.
- 10-methyl-trans-dodec-2-enoyl-ACP + H+ + NADH => 10-methyl-dodecanoyl-ACP + NAD+ in the cytosol. 10-methyl-trans-dodec-2-enoyl-ACPNAD+ oxidoreductase (A-specific) (EC 1.3.1.9), encoded by L291_RS11745.
- 10-methyl-dodecanoyl-ACP + H+ + Malonyl-[acyl-carrier protein] => 12-methyl-3-oxo-tetra-decanoyl-ACP + acyl carrier protein + CO2 in the cytosol. 10-methyl-dodecanoyl-ACPmalonyl-[acyl-carrier-protein] C-acyltransferase (decarboxylating) (EC 2.3.1.41), encoded by unknown gene and L291_RS00640.
- 12-methyl-3-oxo-tetra-decanoyl-ACP + H+ + NADPH <=> 12-methyl-3-hydroxy-tetra-decanoyl-ACP + NADP+ in the cytosol. 12-methyl-3-oxo-tetra-decanoyl-ACPNADP+ oxidoreductase (EC 1.1.1.100), encoded by L291_RS10975 or L291_RS04365 or L291_RS10425 or L291_RS03420 or L291_RS05815 or L291_RS11945 or L291_RS14885 or L291_RS00045 or L291_RS12975.
- 12-methyl-3-hydroxy-tetra-decanoyl-ACP => 12-methyl-trans-tetra-dec-2-enoyl-ACP + H2O in the cytosol. 12-methyl-3-hydroxy-tetra-decanoyl-ACP hydro-lyase (EC 4.2.1.59), no gene assigned.
- 12-methyl-trans-tetra-dec-2-enoyl-ACP + H+ + NADH => 12-methyl-tetra-decanoyl-ACP + NAD+ in the cytosol. 12-methyl-trans-tetra-dec-2-enoyl-ACPNAD+ oxidoreductase (A-specific) (EC 1.3.1.9), encoded by L291_RS11745.
- 12-methyl-tetra-decanoyl-ACP + H+ + Malonyl-[acyl-carrier protein] => 14-methyl-3-oxo-hexa-decanoyl-ACP + acyl carrier protein + CO2 in the cytosol. 12-methyl-tetra-decanoyl-ACPmalonyl-[acyl-carrier-protein] C-acyltransferase (decarboxylating) (EC 2.3.1.41), encoded by L291_RS00640 and unknown gene.
- 14-methyl-3-oxo-hexa-decanoyl-ACP + H+ + NADPH <=> 14-methyl-3-hydroxy-hexa-decanoyl-ACP + NADP+ in the cytosol. 14-methyl-3-oxo-hexa-decanoyl-ACPNADP+ oxidoreductase (EC 1.1.1.100), encoded by L291_RS14885 or L291_RS00045 or L291_RS12975 or L291_RS03420 or L291_RS11945 or L291_RS05815 or L291_RS10425 or L291_RS10975 or L291_RS04365.
- 14-methyl-3-hydroxy-hexa-decanoyl-ACP => 14-methyl-trans-hexa-dec-2-enoyl-ACP + H2O in the cytosol. 14-methyl-3-hydroxy-hexa-decanoyl-ACP hydro-lyase (EC 4.2.1.59), no gene assigned.
- 14-methyl-trans-hexa-dec-2-enoyl-ACP + H+ + NADH => 14-methyl-hexa-decanoyl-ACP + NAD+ in the cytosol. 14-methyl-trans-hexa-dec-2-enoyl-ACPNAD+ oxidoreductase (A-specific) (EC 1.3.1.9), encoded by L291_RS11745.
- 10-methyl-trans-undec-2-enoyl-ACP + H+ + NADH => 10-methyl-undecanoyl-ACP + NAD+ in the cytosol. 10-methyl-trans-undec-2-enoyl-ACPNAD+ oxidoreductase (A-specific) (EC 1.3.1.9), encoded by L291_RS11745.
- 10-methyl-undecanoyl-ACP + H+ + Malonyl-[acyl-carrier protein] => 12-methyl-3-oxo-tridecanoyl-ACP + acyl carrier protein + CO2 in the cytosol. 10-methyl-undecanoyl-ACPmalonyl-[acyl-carrier-protein] C-acyltransferase (decarboxylating) (EC 2.3.1.41), encoded by unknown gene and L291_RS00640.
- 12-methyl-3-oxo-tridecanoyl-ACP + H+ + NADPH <=> 12-methyl-3-hydroxy-tridecanoyl-ACP + NADP+ in the cytosol. 12-methyl-3-oxo-tridecanoyl-ACPNADP+ oxidoreductase (EC 1.1.1.100), encoded by L291_RS10975 or L291_RS04365 or L291_RS10425 or L291_RS03420 or L291_RS11945 or L291_RS05815 or L291_RS14885 or L291_RS00045 or L291_RS12975.
- 12-methyl-trans-tridec-2-enoyl-ACP + H+ + NADH => 12-methyl-tridecanoyl-ACP + NAD+ in the cytosol. 12-methyl-trans-tridec-2-enoyl-ACPNAD+ oxidoreductase (A-specific) (EC 1.3.1.9), encoded by L291_RS11745.
- 12-methyl-tridecanoyl-ACP + H+ + Malonyl-[acyl-carrier protein] => 14-methyl-3-oxo-pentadecanoyl-ACP + acyl carrier protein + CO2 in the cytosol. 12-methyl-tridecanoyl-ACPmalonyl-[acyl-carrier-protein] C-acyltransferase (decarboxylating) (EC 2.3.1.41), encoded by unknown gene and L291_RS00640.
- 14-methyl-3-oxo-pentadecanoyl-ACP + H+ + NADPH <=> 14-methyl-3-hydroxy-pentadecanoyl-ACP + NADP+ in the cytosol. 14-methyl-3-oxo-pentadecanoyl-ACPNADP+ oxidoreductase (EC 1.1.1.100), encoded by L291_RS03420 or L291_RS11945 or L291_RS05815 or L291_RS14885 or L291_RS00045 or L291_RS12975 or L291_RS10975 or L291_RS04365 or L291_RS10425.
- 14-methyl-trans-pentadec-2-enoyl-ACP + H+ + NADH => 14-methyl-pentadecanoyl-ACP + NAD+ in the cytosol. 14-methyl-trans-pentadec-2-enoyl-ACPNAD+ oxidoreductase (A-specific) (EC 1.3.1.9), encoded by L291_RS11745.
- H+ + NADH + trans-Hexadec-2-enoyl-[acyl-carrier protein] => NAD+ + Palmitoyl-ACP (n-C16:0ACP) in the cytosol. enoyl-[acyl-carrier-protein] reductase (NADH) (n-C16:0) (EC 1.3.1.9), encoded by L291_RS11745.
- H+ + Malonyl-[acyl-carrier protein] + Palmitoyl-ACP (n-C16:0ACP) => 3-Oxooctadecanoyl-[acyl-carrier protein] + acyl carrier protein + CO2 in the cytosol. 3-oxoacyl-[acyl-carrier-protein] synthase (n-C18:0) (EC 2.3.1.41), encoded by L291_RS00640 and unknown gene.
- 3-Oxooctadecanoyl-[acyl-carrier protein] + H+ + NADPH <=> (R)-3-Hydroxyoctadecanoyl-[acyl-carrier protein] + NADP+ in the cytosol. 3-oxoacyl-[acyl-carrier-protein] reductase (n-C18:0) (EC 1.1.1.100), encoded by L291_RS10975 or L291_RS04365 or L291_RS10425 or L291_RS03420 or L291_RS05815 or L291_RS11945 or L291_RS14885 or L291_RS12975 or L291_RS00045.
- (R)-3-Hydroxyoctadecanoyl-[acyl-carrier protein] => H2O + trans-octadec-2-enoyl-[acyl-carrier protein] in the cytosol. 3-hydroxyacyl-[acyl-carrier-protein] dehydratase (n-C18:0) (EC 4.2.1.59), no gene assigned.
- H+ + NADH + trans-octadec-2-enoyl-[acyl-carrier protein] => NAD+ + Octadecanoyl-ACP (n-C18:0ACP) in the cytosol. enoyl-[acyl-carrier-protein] reductase (NADH) (n-C18:0) (EC 1.3.1.9), encoded by L291_RS11745.
- 4-methyl-trans-pent-2-enoyl-ACP + H+ + NADH => 4-methyl-pentanoyl-ACP + NAD+ in the cytosol. 4-methyl-trans-pent-2-enoyl-ACPNAD+ oxidoreductase (A-specific) (EC 1.3.1.9), encoded by L291_RS11745.
- 4-methyl-pentanoyl-ACP + H+ + Malonyl-[acyl-carrier protein] => 6-methyl-3-oxo-heptanoyl-ACP + acyl carrier protein + CO2 in the cytosol. 4-methyl-pentanoyl-ACPmalonyl-[acyl-carrier-protein] C-acyltransferase (decarboxylating) (EC 2.3.1.41), encoded by L291_RS00640 and unknown gene.
- 6-methyl-3-oxo-heptanoyl-ACP + H+ + NADPH <=> 6-methyl-3-hydroxy-heptanoyl-ACP + NADP+ in the cytosol. 6-methyl-3-oxo-heptanoyl-ACPNADP+ oxidoreductase (EC 1.1.1.100), encoded by L291_RS14885 or L291_RS12975 or L291_RS00045 or L291_RS03420 or L291_RS11945 or L291_RS05815 or L291_RS10425 or L291_RS10975 or L291_RS04365.
- 6-methyl-trans-hept-2-enoyl-ACP + H+ + NADH => 6-methyl-heptanoyl-ACP + NAD+ in the cytosol. 6-methyl-trans-hept-2-enoyl-ACPNAD+ oxidoreductase (A-specific) (EC 1.3.1.9), encoded by L291_RS11745.
- 6-methyl-heptanoyl-ACP + H+ + Malonyl-[acyl-carrier protein] => 8-methyl-3-oxo-nonanoyl-ACP + acyl carrier protein + CO2 in the cytosol. 6-methyl-heptanoyl-ACPmalonyl-[acyl-carrier-protein] C-acyltransferase (decarboxylating) (EC 2.3.1.41), encoded by L291_RS00640 and unknown gene.
- 8-methyl-3-oxo-nonanoyl-ACP + H+ + NADPH <=> 8-methyl-3-hydroxy-nonanoyl-ACP + NADP+ in the cytosol. 8-methyl-3-oxo-nonanoyl-ACPNADP+ oxidoreductase (EC 1.1.1.100), encoded by L291_RS03420 or L291_RS05815 or L291_RS11945 or L291_RS14885 or L291_RS00045 or L291_RS12975 or L291_RS10975 or L291_RS04365 or L291_RS10425.
- 8-methyl-trans-non-2-enoyl-ACP + H+ + NADH => 8-methyl-nonanoyl-ACP + NAD+ in the cytosol. 8-methyl-trans-non-2-enoyl-ACPNAD+ oxidoreductase (A-specific) (EC 1.3.1.9), encoded by L291_RS11745.
- 8-methyl-nonanoyl-ACP + H+ + Malonyl-[acyl-carrier protein] => 10-methyl-3-oxo-undecanoyl-ACP + acyl carrier protein + CO2 in the cytosol. 8-methyl-nonanoyl-ACPmalonyl-[acyl-carrier-protein] C-acyltransferase (decarboxylating) (EC 2.3.1.41), encoded by unknown gene and L291_RS00640.
- 10-methyl-3-oxo-undecanoyl-ACP + H+ + NADPH <=> 10-methyl-3-hydroxy-undecanoyl-ACP + NADP+ in the cytosol. 10-methyl-3-oxo-undecanoyl-ACPNADP+ oxidoreductase (EC 1.1.1.100), encoded by L291_RS10975 or L291_RS04365 or L291_RS10425 or L291_RS03420 or L291_RS05815 or L291_RS11945 or L291_RS14885 or L291_RS00045 or L291_RS12975.
- 2-Methylprop-2-enoyl-CoA + H2O => (S)-3-Hydroxyisobutyryl-CoA in the cytosol. 3-hydroxyacyl-CoA dehydratase (3-hydroxyisobutyryl-CoA) (EC 4.2.1.17), encoded by L291_RS13405 or L291_RS19275 or L291_RS22030 or L291_RS03570 or L291_RS10955 or L291_RS11915 or L291_RS06005 or L291_RS21380 or L291_RS10815.
- 2-methylcrotonoyl-CoA(4-) + H2O <=> (2S,3S)-3-hydroxy-2-methylbutanoyl-CoA(4-) in the cytosol. 2-Methylprop-2-enoyl-CoA (2-Methylbut-2-enoyl-CoA) (EC 4.2.1.17), encoded by (L291_RS13405 or L291_RS22030 or L291_RS03570 or L291_RS19275 or L291_RS10955 or L291_RS11915 or L291_RS10815 or L291_RS21380 or L291_RS06005) or L291_RS14985.
- (2S,3S)-3-hydroxy-2-methylbutanoyl-CoA(4-) + NAD+ <=> 2-methylacetoacetyl-CoA(4-) + H+ + NADH in the cytosol. 3-hydroxyacyl-CoA dehydrogenase (2-Methylacetoacetyl-CoA) (EC 1.1.1.35), encoded by (L291_RS14985 or L291_RS21380 or L291_RS21975 or L291_RS10055 or L291_RS22045) and L291_RS14985.
- ATP + CoA + tetradecanoate (n-C14:0) => AMP + Diphosphate + Tetradecanoyl-CoA (n-C14:0CoA) in the cytosol. Fatty-Acid- Coenzyme A Ligase (Tetradecanoate) (EC 6.2.1.3), encoded by L291_RS00365 or L291_RS04055 or L291_RS07710 or L291_RS10925.
- ATP + CoA + Hexadecanoate (n-C16:0) => AMP + Palmitoyl-CoA (n-C16:0CoA) + Diphosphate in the cytosol. C160 Fatty Acid Activation (EC 6.2.1.3), encoded by L291_RS00365 or L291_RS04055 or L291_RS07710 or L291_RS10925.
- ATP + CoA + Hexadecenoate (n-C16:1) <=> AMP + Hexadecenoyl-CoA (n-C16:1CoA) + Diphosphate in the cytosol. Fatty-Acid- Coenzyme A Ligase (Hexadecenoate), encoded by L291_RS04055 or L291_RS00365 or L291_RS07710 or L291_RS10925.
- ATP + CoA + octadecanoate (n-C18:0) => AMP + Diphosphate + Stearoyl-CoA (n-C18:0CoA) in the cytosol. C180 Fatty Acid Activation (EC 6.2.1.3), encoded by L291_RS10925 or L291_RS07710 or L291_RS00365 or L291_RS04055.
- ATP + CoA + octadecenoate (n-C18:1) => AMP + Octadecenoyl-CoA (n-C18:1CoA) + Diphosphate in the cytosol. C181 Fatty Acid Activation (EC 6.2.1.3), encoded by L291_RS07710 or L291_RS04055 or L291_RS00365 or L291_RS10925.
- ATP + CoA + Fatty acid (Anteiso-C15:0) <=> fa4coa,Anteiso-C15:0 CoA Anteisopentadecanoyl-CoA + AMP + Diphosphate in the cytosol. fatty-acid--CoA ligase (ANTEISO15) (EC 6.2.1.3), encoded by L291_RS04055 or L291_RS00365 or L291_RS07710 or L291_RS10925.
- ATP + CoA + Fatty acid (Anteiso-C17:0) <=> fa12coa,Anteiso-C17:0 CoA Anteisoheptadecanoyl-CoA + AMP + Diphosphate in the cytosol. fatty-acid--CoA ligase (ANTEISO17) (EC 6.2.1.3), encoded by L291_RS00365 or L291_RS04055 or L291_RS07710 or L291_RS10925.
- ATP + CoA + Fatty acid (Iso-C14:0) <=> AMP + fa1coa,Iso-C14:0 CoA Isotetradecanoyl-CoA + Diphosphate in the cytosol. fatty-acid--CoA ligase (ISO14) (EC 6.2.1.3), encoded by L291_RS00365 or L291_RS04055 or L291_RS07710 or L291_RS10925.
- ATP + CoA + Fatty acid (Iso-C15:0) <=> AMP + fa3coa,Iso-C15:0 CoA Isopentadecanoyl-CoA + Diphosphate in the cytosol. fatty-acid--CoA ligase (ISO15) (EC 6.2.1.3), encoded by L291_RS10925 or L291_RS07710 or L291_RS04055 or L291_RS00365.
- ATP + CoA + Fatty acid (iso-C16:0) <=> AMP + fa6coa,Iso-C16:0 CoA Isohexadecanoyl-CoA + Diphosphate in the cytosol. fatty-acid--CoA ligase (ISO16) (EC 6.2.1.3), encoded by L291_RS10925 or L291_RS07710 or L291_RS00365 or L291_RS04055.
- ATP + CoA + Fatty acid (Iso-C17:0) <=> AMP + fa11coa, Iso-C17:0 CoA Isoheptadecanoyl-CoA + Diphosphate in the cytosol. fatty-acid--CoA ligase (ISO17) (EC 6.2.1.3), encoded by L291_RS00365 or L291_RS04055 or L291_RS07710 or L291_RS10925.
- Acetoacetyl-CoA + H+ + NADH <=> (S)-3-hydroxybutanoyl-CoA(4-) + NAD+ in the cytosol. 3-hydroxyacyl-CoA dehydrogenase (acetoacetyl-CoA) (EC 1.1.1.35), encoded by (L291_RS14985 or L291_RS21975 or L291_RS21380 or L291_RS10055 or L291_RS22045) and L291_RS14985.
- (S)-3-hydroxybutanoyl-CoA(4-) <=> crotonoyl-CoA(4-) + H2O in the cytosol. 3-hydroxyacyl-CoA dehydratase (3-hydroxybutanoyl-CoA) (EC 4.2.1.17), encoded by L291_RS10955 or L291_RS11915 or L291_RS21380 or L291_RS06005 or L291_RS10815 or L291_RS13405 or L291_RS19275 or L291_RS03570 or L291_RS22030.
- 3-Oxohexanoyl-CoA + H+ + NADH <=> (S)-3-Hydroxyhexanoyl-CoA + NAD+ in the cytosol. 3-hydroxyacyl-CoA dehydrogenase (3-oxohexanoyl-CoA) (EC 1.1.1.35), encoded by (L291_RS10055 or L291_RS22045 or L291_RS14985 or L291_RS21380 or L291_RS21975) and L291_RS14985.
- 3-Oxooctanoyl-CoA + H+ + NADH <=> (S)-3-Hydroxyoctanoyl-CoA + NAD+ in the cytosol. 3-hydroxyacyl-CoA dehydrogenase (3-oxooctanoyl-CoA) (EC 1.1.1.35), encoded by (L291_RS10055 or L291_RS22045 or L291_RS14985 or L291_RS21975 or L291_RS21380) and L291_RS14985.
- (S)-3-Hydroxyoctanoyl-CoA <=> H2O + trans-Oct-2-enoyl-CoA in the cytosol. 3-hydroxyacyl-CoA dehydratase (3-hydroxyoctanoyl-CoA) (EC 4.2.1.17), encoded by L291_RS19275 or L291_RS03570 or L291_RS22030 or L291_RS13405 or L291_RS21380 or L291_RS06005 or L291_RS10815 or L291_RS11915 or L291_RS10955.
- H+ + NADH + trans-Oct-2-enoyl-CoA => NAD+ + Octanoyl-CoA (n-C8:0CoA) in the cytosol. acyl-CoA dehydrogenase (octanoyl-CoA), reversed (EC 1.3.8.7, 1.3.8.8), encoded by L291_RS14460 or L291_RS09430 or L291_RS19505 or L291_RS11465.
- 3-Oxodecanoyl-CoA + H+ + NADH <=> (S)-3-Hydroxydecanoyl-CoA + NAD+ in the cytosol. 3-hydroxyacyl-CoA dehydrogenase (3-oxodecanoyl-CoA) (EC 1.1.1.35), encoded by (L291_RS21380 or L291_RS21975 or L291_RS14985 or L291_RS22045 or L291_RS10055) and L291_RS14985.
- (S)-3-Hydroxydecanoyl-CoA <=> trans-Dec-2-enoyl-CoA + H2O in the cytosol. 3-hydroxyacyl-CoA dehydratase (3-hydroxydecanoyl-CoA) (EC 4.2.1.17), encoded by L291_RS06005 or L291_RS21380 or L291_RS10815 or L291_RS11915 or L291_RS10955 or L291_RS19275 or L291_RS03570 or L291_RS22030 or L291_RS13405.
- trans-Dec-2-enoyl-CoA + H+ + NADH => Decanoyl-CoA (n-C10:0CoA) + NAD+ in the cytosol. acyl-CoA dehydrogenase (decanoyl-CoA), reversed (EC 1.3.8.7, 1.3.8.8), encoded by L291_RS14460 or L291_RS09430 or L291_RS19505 or L291_RS11465.
- 3-Oxododecanoyl-CoA + H+ + NADH <=> (S)-3-Hydroxydodecanoyl-CoA + NAD+ in the cytosol. 3-hydroxyacyl-CoA dehydrogenase (3-oxododecanoyl-CoA) (EC 1.1.1.35), encoded by L291_RS14985 and (L291_RS22045 or L291_RS10055 or L291_RS21380 or L291_RS21975 or L291_RS14985).
- (S)-3-Hydroxydodecanoyl-CoA <=> trans-Dodec-2-enoyl-CoA + H2O in the cytosol. 3-hydroxyacyl-CoA dehydratase (3-hydroxydodecanoyl-CoA) (EC 4.2.1.17), encoded by L291_RS13405 or L291_RS19275 or L291_RS22030 or L291_RS03570 or L291_RS10955 or L291_RS11915 or L291_RS21380 or L291_RS06005 or L291_RS10815.
- trans-Dodec-2-enoyl-CoA + H+ + NADH => Dodecanoyl-CoA (n-C12:0CoA) + NAD+ in the cytosol. acyl-CoA dehydrogenase (dodecanoyl-CoA), reversed (EC 1.3.8.7, 1.3.8.8), encoded by L291_RS14460 or L291_RS09430 or L291_RS19505 or L291_RS11465.
- 3-Oxotetradecanoyl-CoA + H+ + NADH <=> (S)-3-Hydroxytetradecanoyl-CoA + NAD+ in the cytosol. 3-hydroxyacyl-CoA dehydrogenase (3-oxotetradecanoyl-CoA) (EC 1.1.1.35), encoded by (L291_RS21380 or L291_RS21975 or L291_RS14985 or L291_RS22045 or L291_RS10055) and L291_RS14985.
- (S)-3-Hydroxytetradecanoyl-CoA <=> H2O + trans-Tetradec-2-enoyl-CoA in the cytosol. 3-hydroxyacyl-CoA dehydratase (3-hydroxytetradecanoyl-CoA) (EC 4.2.1.17), encoded by L291_RS11915 or L291_RS10815 or L291_RS21380 or L291_RS06005 or L291_RS10955 or L291_RS03570 or L291_RS22030 or L291_RS19275 or L291_RS13405.
- H+ + NADH + trans-Tetradec-2-enoyl-CoA => NAD+ + Tetradecanoyl-CoA (n-C14:0CoA) in the cytosol. acyl-CoA dehydrogenase (tetradecanoyl-CoA), reversed (EC 1.3.8.7, 1.3.8.8), encoded by L291_RS09430 or L291_RS14460 or L291_RS11465 or L291_RS19505.
- 3-oxopalmitoyl-CoA(4-) + H+ + NADH <=> (S)-3-Hydroxyhexadecanoyl-CoA + NAD+ in the cytosol. 3-hydroxyacyl-CoA dehydrogenase (3-oxohexadecanoyl-CoA) (EC 1.1.1.35), encoded by L291_RS14985 and (L291_RS21380 or L291_RS21975 or L291_RS14985 or L291_RS22045 or L291_RS10055).
- (S)-3-Hydroxyhexadecanoyl-CoA <=> H2O + trans-Hexadec-2-enoyl-CoA in the cytosol. 3-hydroxyacyl-CoA dehydratase (3-hydroxyhexadecanoyl-CoA) (EC 4.2.1.17), encoded by L291_RS21380 or L291_RS06005 or L291_RS10815 or L291_RS11915 or L291_RS10955 or L291_RS19275 or L291_RS22030 or L291_RS03570 or L291_RS13405.
- H+ + trans-Hexadec-2-enoyl-CoA + NADH => NAD+ + Palmitoyl-CoA (n-C16:0CoA) in the cytosol. acyl-CoA dehydrogenase (hexadecanoyl-CoA), irreversible (EC 1.3.8.7, 1.3.8.8), encoded by L291_RS14460 or L291_RS09430 or L291_RS19505 or L291_RS11465.
- (3S)-3-Hydroxyadipyl-CoA + NAD+ => H+ + NADH + 3-Oxoadipyl-CoA in the cytosol. 3-hydroxyadipyl-CoA dehydrogenase (NADH) (EC 1.1.1.35), encoded by L291_RS14985 and (L291_RS10055 or L291_RS22045 or L291_RS14985 or L291_RS21975 or L291_RS21380).
- Acetyl-ACP + H+ + Malonyl-[acyl-carrier protein] => acyl carrier protein + Acetoacetyl-ACP + CO2 in the cytosol. beta-ketoacyl-ACP synthase (EC 2.3.1.41), encoded by (unknown gene and L291_RS00640) or L291_RS12315.
- Acetoacetyl-ACP + H+ + NADPH <=> (3R)-3-Hydroxyacyl-[acyl-carrier protein] + NADP+ in the cytosol. 3-oxoacyl-[acyl-carrier-protein] reductase (n-C4:0) (EC 1.1.1.100), encoded by L291_RS03420 or L291_RS05815 or L291_RS11945 or L291_RS14885 or L291_RS00045 or L291_RS12975 or L291_RS10975 or L291_RS04365 or L291_RS10425.
- (3R)-3-Hydroxyacyl-[acyl-carrier protein] => But-2-enoyl-[acyl-carrier protein] + H2O in the cytosol. 3-hydroxyacyl-[acyl-carrier-protein] dehydratase (n-C4:0) (EC 4.2.1.59), no gene assigned.
- But-2-enoyl-[acyl-carrier protein] + H+ + NADH => Butyryl-ACP (n-C4:0ACP) + NAD+ in the cytosol. enoyl-[acyl-carrier-protein] reductase (NADH) (n-C4:0) (EC 1.3.1.9), encoded by L291_RS11745.
- Butyryl-ACP (n-C4:0ACP) + H+ + Malonyl-[acyl-carrier protein] => 3-Oxohexanoyl-[acyl-carrier protein] + acyl carrier protein + CO2 in the cytosol. 3-oxoacyl-[acyl-carrier-protein] synthase (n-C6:0) (EC 2.3.1.41), encoded by (unknown gene and L291_RS00640) or L291_RS12315.
- 3-Oxohexanoyl-[acyl-carrier protein] + H+ + NADPH <=> (R)-3-Hydroxyhexanoyl-[acyl-carrier protein] + NADP+ in the cytosol. 3-oxoacyl-[acyl-carrier-protein] reductase (n-C6:0) (EC 1.1.1.100), encoded by L291_RS03420 or L291_RS05815 or L291_RS11945 or L291_RS14885 or L291_RS00045 or L291_RS12975 or L291_RS10975 or L291_RS04365 or L291_RS10425.
- (R)-3-Hydroxyhexanoyl-[acyl-carrier protein] => H2O + trans-Hex-2-enoyl-[acyl-carrier protein] in the cytosol. 3-hydroxyacyl-[acyl-carrier-protein] dehydratase (n-C6:0) (EC 4.2.1.59), no gene assigned.
- H+ + NADH + trans-Hex-2-enoyl-[acyl-carrier protein] => Hexanoyl-ACP (n-C6:0ACP) + NAD+ in the cytosol. enoyl-[acyl-carrier-protein] reductase (NADH) (n-C6:0) (EC 1.3.1.9), encoded by L291_RS11745.
- H+ + Hexanoyl-ACP (n-C6:0ACP) + Malonyl-[acyl-carrier protein] => 3-Oxooctanoyl-[acyl-carrier protein] + acyl carrier protein + CO2 in the cytosol. 3-oxoacyl-[acyl-carrier-protein] synthase (n-C8:0) (EC 2.3.1.41), encoded by (L291_RS00640 and unknown gene) or L291_RS12315.
- 3-Oxooctanoyl-[acyl-carrier protein] + H+ + NADPH <=> (R)-3-Hydroxyoctanoyl-[acyl-carrier protein] + NADP+ in the cytosol. 3-oxoacyl-[acyl-carrier-protein] reductase (n-C8:0) (EC 1.1.1.100), encoded by L291_RS04365 or L291_RS10975 or L291_RS10425 or L291_RS11945 or L291_RS05815 or L291_RS03420 or L291_RS12975 or L291_RS00045 or L291_RS14885.
- (R)-3-Hydroxyoctanoyl-[acyl-carrier protein] => H2O + trans-Oct-2-enoyl-[acyl-carrier protein] in the cytosol. 3-hydroxyacyl-[acyl-carrier-protein] dehydratase (n-C8:0) (EC 4.2.1.59), no gene assigned.
- H+ + NADH + trans-Oct-2-enoyl-[acyl-carrier protein] => NAD+ + Octanoyl-ACP (n-C8:0ACP) in the cytosol. enoyl-[acyl-carrier-protein] reductase (NADH) (n-C8:0) (EC 1.3.1.9), encoded by L291_RS11745.
- H+ + Malonyl-[acyl-carrier protein] + Octanoyl-ACP (n-C8:0ACP) => 3-Oxodecanoyl-[acyl-carrier protein] + acyl carrier protein + CO2 in the cytosol. 3-oxoacyl-[acyl-carrier-protein] synthase (n-C10:0) (EC 2.3.1.41), encoded by (L291_RS00640 and unknown gene) or L291_RS12315.
- 3-Oxodecanoyl-[acyl-carrier protein] + H+ + NADPH <=> (R)-3-Hydroxydecanoyl-[acyl-carrier protein] + NADP+ in the cytosol. 3-oxoacyl-[acyl-carrier-protein] reductase (n-C10:0) (EC 1.1.1.100), encoded by L291_RS00045 or L291_RS12975 or L291_RS14885 or L291_RS11945 or L291_RS05815 or L291_RS03420 or L291_RS10425 or L291_RS04365 or L291_RS10975.
- (R)-3-Hydroxydecanoyl-[acyl-carrier protein] => H2O + trans-Dec-2-enoyl-[acyl-carrier protein] in the cytosol. 3-hydroxyacyl-[acyl-carrier-protein] dehydratase (n-C10:0) (EC 4.2.1.59), no gene assigned.
- H+ + NADH + trans-Dec-2-enoyl-[acyl-carrier protein] => Decanoyl-ACP (n-C10:0ACP) + NAD+ in the cytosol. enoyl-[acyl-carrier-protein] reductase (NADH) (n-C10:0) (EC 1.3.1.9), encoded by L291_RS11745.
- Decanoyl-ACP (n-C10:0ACP) + H+ + Malonyl-[acyl-carrier protein] => 3-Oxododecanoyl-[acyl-carrier protein] + acyl carrier protein + CO2 in the cytosol. 3-oxoacyl-[acyl-carrier-protein] synthase (n-C12:0) (EC 2.3.1.41), encoded by (L291_RS00640 and unknown gene) or L291_RS12315.
- 3-Oxododecanoyl-[acyl-carrier protein] + H+ + NADPH <=> (R)-3-Hydroxydodecanoyl-[acyl-carrier protein] + NADP+ in the cytosol. 3-oxoacyl-[acyl-carrier-protein] reductase (n-C12:0) (EC 1.1.1.100), encoded by L291_RS10975 or L291_RS04365 or L291_RS10425 or L291_RS03420 or L291_RS11945 or L291_RS05815 or L291_RS14885 or L291_RS12975 or L291_RS00045.
- (R)-3-Hydroxydodecanoyl-[acyl-carrier protein] => H2O + trans-Dodec-2-enoyl-[acyl-carrier protein] in the cytosol. 3-hydroxyacyl-[acyl-carrier-protein] dehydratase (n-C12:0) (EC 4.2.1.59), no gene assigned.
- H+ + NADH + trans-Dodec-2-enoyl-[acyl-carrier protein] => Dodecanoyl-ACP (n-C12:0ACP) + NAD+ in the cytosol. enoyl-[acyl-carrier-protein] reductase (NADH) (n-C12:0) (EC 1.3.1.9), encoded by L291_RS11745.
- Dodecanoyl-ACP (n-C12:0ACP) + H+ + Malonyl-[acyl-carrier protein] => 3-Oxotetradecanoyl-[acyl-carrier protein] + acyl carrier protein + CO2 in the cytosol. 3-oxoacyl-[acyl-carrier-protein] synthase (n-C14:0) (EC 2.3.1.41), encoded by (L291_RS00640 and unknown gene) or L291_RS12315.
- 3-Oxotetradecanoyl-[acyl-carrier protein] + H+ + NADPH <=> (R)-3-Hydroxytetradecanoyl-[acyl-carrier protein] + NADP+ in the cytosol. 3-oxoacyl-[acyl-carrier-protein] reductase (n-C14:0) (EC 1.1.1.100), encoded by L291_RS05815 or L291_RS11945 or L291_RS03420 or L291_RS12975 or L291_RS00045 or L291_RS14885 or L291_RS04365 or L291_RS10975 or L291_RS10425.
- (R)-3-Hydroxytetradecanoyl-[acyl-carrier protein] => H2O + trans-Tetradec-2-enoyl-[acyl-carrier protein] in the cytosol. 3-hydroxyacyl-[acyl-carrier-protein] dehydratase (n-C14:0) (EC 4.2.1.59), no gene assigned.
- H+ + NADH + trans-Tetradec-2-enoyl-[acyl-carrier protein] => Myristoyl-ACP (n-C14:0ACP) + NAD+ in the cytosol. enoyl-[acyl-carrier-protein] reductase (NADH) (n-C14:0) (EC 1.3.1.9), encoded by L291_RS11745.
- H+ + Malonyl-[acyl-carrier protein] + Myristoyl-ACP (n-C14:0ACP) => 3-Oxohexadecanoyl-[acyl-carrier protein] + acyl carrier protein + CO2 in the cytosol. 3-oxoacyl-[acyl-carrier-protein] synthase (n-C16:0) (EC 2.3.1.41), encoded by (unknown gene and L291_RS00640) or L291_RS12315.
- 3-Oxohexadecanoyl-[acyl-carrier protein] + H+ + NADPH <=> R-3-hydroxypalmitoyl-[acyl-carrier protein] + NADP+ in the cytosol. 3-oxoacyl-[acyl-carrier-protein] reductase (n-C16:0) (EC 1.1.1.100), encoded by L291_RS10425 or L291_RS04365 or L291_RS10975 or L291_RS00045 or L291_RS12975 or L291_RS14885 or L291_RS05815 or L291_RS11945 or L291_RS03420.

Subsystem: Fatty acid synthesis